Mitochondrial fatty acid beta-oxidation in Manacus vitellinus

Class: Lipid metabolism. Proteins placed by automatic annotation (unreviewed entries).

Member: medium-chain acyl-CoA dehydrogenase (EC 1.3.8.7). Genes: N305_09461 (A0A093PR74)
  hexanoyl-CoA + oxidized [electron-transfer flavoprotein] + H(+) = (2E)-hexenoyl-CoA + reduced [electron-transfer flavoprotein] [RHEA:43464]
  oxidized [electron-transfer flavoprotein] + hexadecanoyl-CoA + H(+) = (2E)-hexadecenoyl-CoA + reduced [electron-transfer flavoprotein] [RHEA:43448]
  tetradecanoyl-CoA + oxidized [electron-transfer flavoprotein] + H(+) = (2E)-tetradecenoyl-CoA + reduced [electron-transfer flavoprotein] [RHEA:47316]
  dodecanoyl-CoA + oxidized [electron-transfer flavoprotein] + H(+) = (2E)-dodecenoyl-CoA + reduced [electron-transfer flavoprotein] [RHEA:47296]
  a medium-chain 2,3-saturated fatty acyl-CoA + oxidized [electron-transfer flavoprotein] + H(+) = a medium-chain (2E)-enoyl-CoA + reduced [electron-transfer flavoprotein] [RHEA:14477]
  pentanoyl-CoA + oxidized [electron-transfer flavoprotein] + H(+) = (2E)-pentenoyl-CoA + reduced [electron-transfer flavoprotein] [RHEA:43456]
  decanoyl-CoA + oxidized [electron-transfer flavoprotein] + H(+) = (2E)-decenoyl-CoA + reduced [electron-transfer flavoprotein] [RHEA:48176]
  octanoyl-CoA + oxidized [electron-transfer flavoprotein] + H(+) = (2E)-octenoyl-CoA + reduced [electron-transfer flavoprotein] [RHEA:48180]
Member: long-chain-acyl-CoA dehydrogenase (EC 1.3.8.8). Genes: N305_10379 (A0A093QL65)
  hexanoyl-CoA + oxidized [electron-transfer flavoprotein] + H(+) = (2E)-hexenoyl-CoA + reduced [electron-transfer flavoprotein] [RHEA:43464]
  oxidized [electron-transfer flavoprotein] + hexadecanoyl-CoA + H(+) = (2E)-hexadecenoyl-CoA + reduced [electron-transfer flavoprotein] [RHEA:43448]
  tetradecanoyl-CoA + oxidized [electron-transfer flavoprotein] + H(+) = (2E)-tetradecenoyl-CoA + reduced [electron-transfer flavoprotein] [RHEA:47316]
  dodecanoyl-CoA + oxidized [electron-transfer flavoprotein] + H(+) = (2E)-dodecenoyl-CoA + reduced [electron-transfer flavoprotein] [RHEA:47296]
  decanoyl-CoA + oxidized [electron-transfer flavoprotein] + H(+) = (2E)-decenoyl-CoA + reduced [electron-transfer flavoprotein] [RHEA:48176]
  octanoyl-CoA + oxidized [electron-transfer flavoprotein] + H(+) = (2E)-octenoyl-CoA + reduced [electron-transfer flavoprotein] [RHEA:48180]
  octadecanoyl-CoA + oxidized [electron-transfer flavoprotein] + H(+) = (2E)-octadecenoyl-CoA + reduced [electron-transfer flavoprotein] [RHEA:47240]
  oxidized [electron-transfer flavoprotein] + (9Z)-octadecenoyl-CoA + H(+) = (2E,9Z)-octadecadienoyl-CoA + reduced [electron-transfer flavoprotein] [RHEA:47300]
  eicosanoyl-CoA + oxidized [electron-transfer flavoprotein] + H(+) = (2E)-eicosenoyl-CoA + reduced [electron-transfer flavoprotein] [RHEA:47236]
  a long-chain 2,3-saturated fatty acyl-CoA + oxidized [electron-transfer flavoprotein] + H(+) = a long-chain (2E)-enoyl-CoA + reduced [electron-transfer flavoprotein] [RHEA:17721]
  (5Z)-tetradecenoyl-CoA + oxidized [electron-transfer flavoprotein] + H(+) = (2E,5Z)-tetradecadienoyl-CoA + reduced [electron-transfer flavoprotein] [RHEA:47448]
  docosanoyl-CoA + oxidized [electron-transfer flavoprotein] + H(+) = (2E)-docosenoyl-CoA + reduced [electron-transfer flavoprotein] [RHEA:47228]
  tetracosanoyl-CoA + oxidized [electron-transfer flavoprotein] + H(+) = (2E)-tetracosenoyl-CoA + reduced [electron-transfer flavoprotein] [RHEA:47232]
